Organism: Dietzia natronolimnaea. Proteins placed by automatic annotation (unreviewed entries).

Sub-pathway: 1-deoxy-D-xylulose 5-phosphate from D-glyceraldehyde 3-phosphate and pyruvate
Step 1 of 1: 1-deoxy-D-xylulose-5-phosphate synthase (EC 2.2.1.7). Genes: dxs (CEY15_00665, A0A2A2WV42)
  D-glyceraldehyde 3-phosphate + pyruvate + H(+) = 1-deoxy-D-xylulose 5-phosphate + CO2 [RHEA:12605]

Pathway: 1-deoxy-D-xylulose 5-phosphate biosynthesis (metabolic intermediate biosynthesis) in Dietzia natronolimnaea.
